# Protein modification > targeting peptide maturation > endomembrane system > SPC endoplasmic signal peptidase complex > catalytic component SEC11

Organism: Prasinoderma coloniale
Source: MapMan bin assignment (PLAZA 5.0)

Genes assigned to this bin (1):
- PRCOL_00004556

Identifier: 18.11.1.1.1
Parent bin: Protein modification > targeting peptide maturation > endomembrane system > SPC endoplasmic signal peptidase complex
